Glutathione metabolism in Monosiga brevicollis MX1
Subsystem of Path2Models BMID000000140887, a genome-scale metabolic model of Monosiga brevicollis MX1. It holds 25 reactions and 28 genes.
The model assigns no subsystems; reactions are grouped by the KEGG pathway of their KEGG reaction, so a group may be only a fragment of its pathway. Arrows are two-way because the pipeline did not curate directions.

- H(+) + 6-O-phosphono-D-glucono-1,5-lactone + NADPH <-> NADP(+) + beta-D-glucose 6-phosphate(2-) in the intracellular. D-glucose-6-phosphate:NADP+ 1-oxidoreductase (EC 1.1.1.49), encoded by MONBRDRAFT_32291. KEGG R00835, R02736.
- CO(2) + D-ribulose 5-phosphate(2-) + NADPH <-> 6-phosphonatooxy-D-gluconate + NADP(+) in the intracellular. 6-phospho-D-gluconate:NADP+ 2-oxidoreductase (decarboxylating) (EC 1.1.1.-, 1.1.1.44), encoded by MONBRDRAFT_20098. KEGG R01528.
- CO(2) + 2-oxoglutarate + NADPH <-> NADP(+) + isocitrate(3-) in the intracellular. Isocitrate:NADP+ oxidoreductase (decarboxylating) (EC 1.1.1.42), encoded by MONBRDRAFT_31232 or MONBRDRAFT_19354 or MONBRDRAFT_37916 or MONBRDRAFT_6048. KEGG R00267.
- H(+) + glutathione disulfide(2-) + NADPH <-> NADP(+) + 2 glutathione in the intracellular. glutathione:NADP+ oxidoreductase (EC 1.6.4.2, 1.8.1.7), encoded by MONBRDRAFT_38979. KEGG R00115.
- hydrogen peroxide + 2 glutathione <-> glutathione disulfide(2-) + 2 H2O in the intracellular. glutathione:hydrogen-peroxide oxidoreductase (EC 1.11.1.9), encoded by MONBRDRAFT_16837 or MONBRDRAFT_27890. KEGG R00274.
- [protein]-disulfide + 2 glutathione <-> [protein]-dithiol + glutathione disulfide(2-) in the intracellular. glutathione:protein-disulfide oxidoreductase (EC 1.8.4.2), encoded by MONBRDRAFT_37391. KEGG R03915.
- 2 glutathione + Insulin <-> Reduced insulin + glutathione disulfide(2-) in the intracellular. glutathione:insulin oxidoreductase (EC 1.8.4.2), encoded by MONBRDRAFT_37391. KEGG R02824.
- H(+) + glutathione + ADP + phosphate <-> glycine + ATP + L-gamma-glutamyl-L-cysteinate(1-) in the intracellular. gamma-L-glutamyl-L-cysteine:glycine ligase (ADP-forming) (EC 6.3.2.3), encoded by MONBRDRAFT_16669. KEGG R00497.
- H(+) + L-gamma-glutamyl-L-cysteinate(1-) + ADP + phosphate <-> ATP + L-cysteine zwitterion + L-glutamate in the intracellular. L-glutamate:L-cysteine gamma-ligase (ADP-forming) (EC 6.3.2.2), encoded by MONBRDRAFT_33252. KEGG R00894.
- H2O + L-cysteinylglycine <-> glycine + L-cysteine zwitterion in the intracellular. L-cysteinylglycine dipeptidase (EC 3.4.11.1, 3.4.11.2, 3.4.11.23, 3.4.13.-, 3.4.13.18, 3.4.13.3), encoded by MONBRDRAFT_33034. KEGG R00899.
- H2O + R-S-Cysteinylglycine <-> S-alkyl-L-cysteine + glycine in the intracellular. R04951 (EC 3.4.11.1, 3.4.11.2, 3.4.11.23, 3.4.13.-), encoded by MONBRDRAFT_33034. KEGG R04951.
- H2O + R-S-Glutathione <-> H(+) + R-S-Cysteinylglycine + L-glutamate in the intracellular. (5-Glutamyl)-peptide:amino-acid 5-glutamyltransferase (EC 2.3.2.2), encoded by MONBRDRAFT_27687 or MONBRDRAFT_33978. KEGG R03916.
- H2O + glutathione <-> L-cysteinylglycine + L-glutamate in the intracellular. glutathione gamma-glutamylaminopeptidase (EC 2.3.2.2, 3.4.11.4, 3.4.19.13), encoded by MONBRDRAFT_27687 or MONBRDRAFT_33978. KEGG R00494.
- H(+) + an L-amino acid + glutathione <-> 5-L-glutamyl amino acid + L-cysteinylglycine in the intracellular. glutathione:L-amino-acid 5-glutamyltransferase (EC 2.3.2.2), encoded by MONBRDRAFT_27687 or MONBRDRAFT_33978. KEGG R01262.
- 2 H2O + ATP + 5-oxo-L-prolinate <-> H(+) + ADP + L-glutamate + phosphate in the intracellular. 5-oxo-L-proline amidohydrolase (ATP-hydrolysing) (EC 3.5.2.9), encoded by MONBRDRAFT_15677. KEGG R00251.
- hexyl group + R-S-Glutathione <-> glutathione + RX in the intracellular. RX:glutathione R-transferase (EC 2.5.1.18), encoded by MONBRDRAFT_30172 or MONBRDRAFT_31833 or MONBRDRAFT_38057 or MONBRDRAFT_6508. KEGG R03522.
- H(+) + trypanothione disulfide(1+) + NADPH <-> trypanothione(1+) + NADP(+) in the intracellular. trypanathione:NADP+ oxidoreductase (EC 1.8.1.12), encoded by MONBRDRAFT_15279 or MONBRDRAFT_37398. KEGG R03821.
- H2O + 2'-deoxyribonucleoside diphosphate + trypanothione disulfide(1+) <-> trypanothione(1+) + ribonucleoside diphosphate in the intracellular. 2'-deoxyribonucleoside-diphosphate:trypanothione-disulfide 2'-oxidoreductase (EC 1.17.4.1), encoded by MONBRDRAFT_15279 or MONBRDRAFT_37398. KEGG R08364.
- H2O + trypanothione disulfide(1+) + a primary alcohol <-> trypanothione(1+) + alkyl hydroperoxide in the intracellular. trypanothione:hydroperoxide oxidoreductase (EC 1.11.1.15), encoded by MONBRDRAFT_15279 or MONBRDRAFT_37398. KEGG R08362.
- H2O + 2'-deoxyribonucleoside diphosphate + Tryparedoxin disulfide <-> ribonucleoside diphosphate + Tryparedoxin in the intracellular. 2'-deoxyribonucleoside-diphosphate:tryparedoxin-disulfide 2'-oxidoreductase (EC 1.17.4.1), encoded by MONBRDRAFT_15279 or MONBRDRAFT_37398. KEGG R08363.
- 2 H2O + L-dehydroascorbate <-> ascorbate + hydrogen peroxide in the intracellular. L-ascorbate:hydrogen-peroxide oxidoreductase (EC 1.11.1.11, 1.11.1.7), encoded by MONBRDRAFT_13407 or MONBRDRAFT_18816. KEGG R00644.
- H(+) + 5'-S-methyl-5'-thioadenosine + spermine(4+) <-> spermidine(3+) + S-adenosylmethioninaminium in the intracellular. S-adenosylmethioninamine:spermidine 3-aminopropyltransferase (EC 2.5.1.16, 2.5.1.22), encoded by MONBRDRAFT_30201 or MONBRDRAFT_23668. KEGG R02869.
- H(+) + spermidine(3+) + 5'-S-methyl-5'-thioadenosine <-> putrescine + S-adenosylmethioninaminium in the intracellular. S-adenosylmethioninamine:putrescine 3-aminopropyltransferase (EC 2.5.1.16), encoded by MONBRDRAFT_23668. KEGG R01920.
- H(+) + 5'-S-methyl-5'-thioadenosine + aminopropylcadaverine <-> S-adenosylmethioninaminium + cadaverine in the intracellular. S-adenosylmethioninamine:cadaverine 3-aminopropyltransferase (EC 2.5.1.16), encoded by MONBRDRAFT_23668. KEGG R08359.
- H(+) + L-ornithinium(1+) <-> putrescine + CO(2) in the intracellular. L-ornithine carboxy-lyase (putrescine-forming) (EC 4.1.1.17), encoded by MONBRDRAFT_28648 or MONBRDRAFT_32398. KEGG R00670.